Glycerophospholipid metabolism - Methanoculleus marisnigri
KEGG pathway mem00564
Organism: Methanoculleus marisnigri (Prokaryotes > Archaea > Methanobacteriota > Methanoculleus)
Derived from the reference map by orthology, which does not show that the pathway is active here.
Class: Metabolism > Lipid metabolism

Reactions:
sn-Glycero-3-phosphocholine => sn-Glycerol 3-phosphate + Choline. sn-Glycero-3-phosphocholine + H2O <=> Choline + sn-Glycerol 3-phosphate (R01030, EC 3.1.4.46). Catalysed by glycerophosphoryl diester phosphodiesterase: Memar_1359.
sn-Glycerol 3-phosphate <=> Glycerone phosphate. sn-Glycerol 3-phosphate + NAD+ <=> Glycerone phosphate + NADH + H+ (R00842, EC 1.1.1.94). Catalysed by glycerol-3-phosphate dehydrogenase (NAD(P)+): Memar_1602.
Glycerone phosphate => sn-Glycerol 1-phosphate. sn-Glycerol 1-phosphate + NAD+ <=> Glycerone phosphate + NADH + H+ (R05679, EC 1.1.1.261). Catalysed by glycerol-1-phosphate dehydrogenase [NAD(P)+]: Memar_2045.
sn-Glycerol 1-phosphate => 3-(O-Geranylgeranyl)-sn-glycerol 1-phosphate. Geranylgeranyl diphosphate + sn-Glycerol 1-phosphate <=> Diphosphate + 3-(O-Geranylgeranyl)-sn-glycerol 1-phosphate (R04158, EC 2.5.1.41). Catalysed by phosphoglycerol geranylgeranyltransferase: Memar_0769.
3-(O-Geranylgeranyl)-sn-glycerol 1-phosphate => 2,3-Bis-(O-geranylgeranyl)-sn-glycerol 1-phosphate. Geranylgeranyl diphosphate + 3-(O-Geranylgeranyl)-sn-glycerol 1-phosphate <=> Diphosphate + 2,3-Bis-(O-geranylgeranyl)-sn-glycerol 1-phosphate (R04520, EC 2.5.1.42). Catalysed by geranylgeranylglycerol-phosphate geranylgeranyltransferase: Memar_1697.
2,3-Bis-(O-geranylgeranyl)-sn-glycerol 1-phosphate => CDP-2,3-bis-(O-geranylgeranyl)-sn-glycerol. CTP + 2,3-Bis-(O-geranylgeranyl)-sn-glycerol 1-phosphate <=> Diphosphate + CDP-2,3-bis-(O-geranylgeranyl)-sn-glycerol (R08966, EC 2.7.7.67). Catalysed by CDP-2,3-bis-(O-geranylgeranyl)-sn-glycerol synthase: Memar_1002.
2,3-Bis-(O-geranylgeranyl)-sn-glycerol 1-phosphate => 2,3-Bis-(O-phytanyl)-sn-glycerol 1-phosphate. 2,3-Bis-(O-phytanyl)-sn-glycerol 1-phosphate + 8 NAD+ <=> 2,3-Bis-(O-geranylgeranyl)-sn-glycerol 1-phosphate + 8 NADH + 8 H+ (R10325, EC 1.3.1.101). Catalysed by digeranylgeranylglycerophospholipid reductase: Memar_0506, Memar_1711.
2,3-Bis-(O-geranylgeranyl)-sn-glycerol 1-phosphate => 2,3-Bis-(O-phytanyl)-sn-glycerol 1-phosphate. 2,3-Bis-(O-phytanyl)-sn-glycerol 1-phosphate + 8 NADP+ <=> 2,3-Bis-(O-geranylgeranyl)-sn-glycerol 1-phosphate + 8 NADPH + 8 H+ (R10326, EC 1.3.1.101). Catalysed by digeranylgeranylglycerophospholipid reductase: Memar_0506, Memar_1711.
2,3-Bis-(O-geranylgeranyl)-sn-glycerol 1-phosphate => 2,3-Bis-(O-phytanyl)-sn-glycerol 1-phosphate. 2,3-Bis-(O-phytanyl)-sn-glycerol 1-phosphate + Acceptor <=> 2,3-Bis-(O-geranylgeranyl)-sn-glycerol 1-phosphate + Reduced acceptor (R10331, EC 1.3.7.11). Catalysed by digeranylgeranylglycerophospholipid reductase: Memar_0506, Memar_1711.
Glycerone phosphate => sn-Glycerol 1-phosphate. sn-Glycerol 1-phosphate + NADP+ <=> Glycerone phosphate + NADPH + H+ (R05680, EC 1.1.1.261). Catalysed by glycerol-1-phosphate dehydrogenase [NAD(P)+]: Memar_2045.
sn-Glycerol 3-phosphate <=> Glycerone phosphate. sn-Glycerol 3-phosphate + NADP+ <=> Glycerone phosphate + NADPH + H+ (R00844, EC 1.1.1.94). Catalysed by glycerol-3-phosphate dehydrogenase (NAD(P)+): Memar_1602.
sn-Glycerol 3-phosphate <=> Glycerone phosphate. sn-Glycerol 3-phosphate + FAD <=> Glycerone phosphate + FADH2 (R00848, EC 1.1.5.3). Catalysed by glycerol-3-phosphate dehydrogenase subunit C: Memar_1706.
sn-Glycero-3-phosphoethanolamine => Ethanolamine + sn-Glycerol 3-phosphate. sn-Glycero-3-phosphoethanolamine + H2O <=> Ethanolamine + sn-Glycerol 3-phosphate (R01470, EC 3.1.4.46). Catalysed by glycerophosphoryl diester phosphodiesterase: Memar_1359.
Phosphatidylglycerol => Cardiolipin. 2 Phosphatidylglycerol <=> Cardiolipin + Glycerol (R07390, EC 2.7.8.-). Catalysed by cardiolipin synthase A/B: Memar_2441.

Compounds on the reference map, across all species:
Acyl-CoA; L-Serine; Acetaldehyde; sn-Glycerol 3-phosphate; Glycerone phosphate; Choline; Phosphatidylcholine; Ethanolamine; CDP-diacylglycerol; CDP-choline; Phosphatidylglycerol; Ethanolamine phosphate; Phosphatidylethanolamine; Phosphatidate; CDP-glycerol; CDP-ethanolamine; Choline phosphate; sn-Glycerol 1-phosphate; 1,2-Diacyl-sn-glycerol; sn-Glycero-3-phosphocholine; 1-Acyl-sn-glycerol 3-phosphate; 1-Phosphatidyl-D-myo-inositol; N-Methylethanolamine phosphate; sn-Glycero-3-phosphoethanolamine; Phosphatidyl-N-methylethanolamine; Acetylcholine; Phosphatidylserine; Acylglycerone phosphate; 1-Acylglycerophosphoinositol; L-Serine-phosphoethanolamine; Phosphatidylglycerophosphate; 2-Acyl-sn-glycerol 3-phosphate; 1-Acyl-sn-glycero-3-phosphocholine; 2-Acyl-sn-glycero-3-phosphocholine; Phosphatidyl-N-dimethylethanolamine; 1-Acyl-sn-glycero-3-phosphoethanolamine; 3-(O-Geranylgeranyl)-sn-glycerol 1-phosphate; 2,3-Bis-(O-geranylgeranyl)-sn-glycerol 1-phosphate; 2-Acyl-sn-glycero-3-phosphoethanolamine; 2-Acyl-sn-glycero-3-phosphoserine; Aminoacyl-phosphatidylglycerol; Cardiolipin; Triethanolamine; Diethanolamine; Phosphodimethylethanolamine; CDP-2,3-bis-(O-geranylgeranyl)-sn-glycerol; 1-Acyl-sn-glycero-3-phosphoserine; 1-Acyl-sn-glycero-3-phosphoglycerol; Monolysocardiolipin; Diacylglycerylhomoserine; Diacylglyceryl-N,N,N-trimethylhomoserine; 2,3-Bis-(O-geranylgeranyl)-sn-glycero-1-phospho-L-serine; 2,3-Bis-(O-phytanyl)-sn-glycerol 1-phosphate; Heptaprenylglyceryl phosphate; Heptaprenylglycerol; Diacetylheptaprenylglycerol

Related pathways:
Glycolysis / Gluconeogenesis; Glycine, serine and threonine metabolism; Inositol phosphate metabolism; Pyruvate metabolism
